A KEGG organism pathway
Organism: Kosakonia styphnolobii (Prokaryotes > Bacteria > Enterobacteria > Kosakonia)
Projected from a reference pathway through KEGG orthologs, so not all of it need apply to this organism.
Only part of this genome's gene assignments is listed here.

Reactions:
* 7-Methyl-3-oxo-6-octenoyl-CoA => 5-Methylhex-4-enoyl-CoA. 7-Methyl-3-oxo-6-octenoyl-CoA + CoA <=> 5-Methylhex-4-enoyl-CoA + Acetyl-CoA (R08091, EC 2.3.1.16). Catalysed by acetyl-CoA acyltransferase: fadI (Q5705_04895), fadA (Q5705_19205).
* (2E)-5-Methylhexa-2,4-dienoyl-CoA => 3-Hydroxy-5-methylhex-4-enoyl-CoA. (2E)-5-Methylhexa-2,4-dienoyl-CoA + H2O <=> 3-Hydroxy-5-methylhex-4-enoyl-CoA (R08093, EC 4.2.1.17). Catalysed by 3-hydroxyacyl-CoA dehydrogenase / enoyl-CoA hydratase / 3-hydroxybutyryl-CoA epimerase / enoyl-CoA isomerase: fadB (Q5705_19210).
* 3-Hydroxy-5-methylhex-4-enoyl-CoA => 5-Methyl-3-oxo-4-hexenoyl-CoA. 3-Hydroxy-5-methylhex-4-enoyl-CoA + NAD+ <=> 5-Methyl-3-oxo-4-hexenoyl-CoA + NADH + H+ (R08094, EC 1.1.1.35). Catalysed by 3-hydroxyacyl-CoA dehydrogenase / enoyl-CoA hydratase / 3-hydroxybutyryl-CoA epimerase / enoyl-CoA isomerase: fadB.
* 5-Methyl-3-oxo-4-hexenoyl-CoA => 3-Methylcrotonyl-CoA. 5-Methyl-3-oxo-4-hexenoyl-CoA + CoA <=> 3-Methylcrotonyl-CoA + Acetyl-CoA (R08095, EC 2.3.1.16). Catalysed by acetyl-CoA acyltransferase: fadI, fadA.
* cis-2-Methyl-5-isopropylhexa-2,5-dienoyl-CoA => 3-Hydroxy-2,6-dimethyl-5-methylene-heptanoyl-CoA. cis-2-Methyl-5-isopropylhexa-2,5-dienoyl-CoA + H2O <=> 3-Hydroxy-2,6-dimethyl-5-methylene-heptanoyl-CoA (R06411, EC 4.2.1.17). Catalysed by 3-hydroxyacyl-CoA dehydrogenase / enoyl-CoA hydratase / 3-hydroxybutyryl-CoA epimerase / enoyl-CoA isomerase: fadB.
* trans-2-Methyl-5-isopropylhexa-2,5-dienoyl-CoA => 3-Hydroxy-2,6-dimethyl-5-methylene-heptanoyl-CoA. trans-2-Methyl-5-isopropylhexa-2,5-dienoyl-CoA + H2O <=> 3-Hydroxy-2,6-dimethyl-5-methylene-heptanoyl-CoA (R06412, EC 4.2.1.17). Catalysed by 3-hydroxyacyl-CoA dehydrogenase / enoyl-CoA hydratase / 3-hydroxybutyryl-CoA epimerase / enoyl-CoA isomerase: fadB.

This pathway is Pinene, camphor and geraniol degradation - Kosakonia styphnolobii.
KEGG pathway ksy00907
Class: Metabolism > Metabolism of terpenoids and polyketides
